Organism: Halorientalis regularis. Proteins placed by automatic annotation (unreviewed entries).

Sub-pathway: CO(2) and NH(3) from urea (urease route)
Step 1 of 1: urease (EC 3.5.1.5). Genes: ureC (SAMN05216218_10788, A0A1G7M0L9), ureA (SAMN05216218_10789, A0A1G7M0U3), ureB (SAMN05216218_10787, A0A1G7M1W7)
  urea + 2 H2O + H(+) = hydrogencarbonate + 2 NH4(+) [RHEA:20557]

Pathway: urea degradation (nitrogen metabolism) in Halorientalis regularis.
